One subsystem of AGORA2 Lachnospiraceae nov ERR1022390, a genome-scale metabolic model of Lachnospiraceae nov ERR1022390, version 2.01: 133 reactions and 16 genes.
Reactions are grouped by the subsystem they have in other AGORA2 strains.

1. 14-methyl-hexa-decanoyl-ACP[acyl-carrier-protein] transferase, EC 2.3.1.180
   14-methyl-hexa-decanoyl-ACP + CoA <=> acyl carrier protein + fa12coa,Anteiso-C17:0 CoA Anteisoheptadecanoyl-CoA  (cytoplasm)
   Genes: ERR1022390.contigs.RAST.CDS.1132

2. 2-methylbutanoyl-CoA[acyl-carrier-protein] transferase, EC 2.3.1.180
   2-methylbutanoyl-CoA(4-) + acyl carrier protein <=> 2-methylbutanoyl-ACP,2-methylbutyryl-ACP + CoA  (cytoplasm)
   Genes: ERR1022390.contigs.RAST.CDS.1132

3. 12-methyl-tetra-decanoyl-ACP[acyl-carrier-protein] transferase, EC 2.3.1.180
   12-methyl-tetra-decanoyl-ACP + CoA <=> acyl carrier protein + fa4coa,Anteiso-C15:0 CoA Anteisopentadecanoyl-CoA  (cytoplasm)
   Genes: ERR1022390.contigs.RAST.CDS.1132

4. 2-methylpropionyl-CoA[acyl-carrier-protein] transferase, EC 2.3.1.180
   acyl carrier protein + isobutyryl-CoA(4-) <=> 2-methylpropionyl-ACP,isobutyryl-ACP + CoA  (cytoplasm)
   Genes: ERR1022390.contigs.RAST.CDS.1132

5. 14-methyl-pentadecanoyl-ACP[acyl-carrier-protein] transferase, EC 2.3.1.180
   14-methyl-pentadecanoyl-ACP + CoA <=> acyl carrier protein + fa6coa,Iso-C16:0 CoA Isohexadecanoyl-CoA  (cytoplasm)
   Genes: ERR1022390.contigs.RAST.CDS.1132

6. 15-methyl-hexa-decanoyl-ACP[acyl-carrier-protein] transferase, EC 2.3.1.180
   15-methyl-hexa-decanoyl-ACP + CoA <=> acyl carrier protein + fa11coa, Iso-C17:0 CoA Isoheptadecanoyl-CoA  (cytoplasm)
   Genes: ERR1022390.contigs.RAST.CDS.1132

7. 13-methyl-tetra-decanoyl-ACP[acyl-carrier-protein] transferase, EC 2.3.1.180
   13-methyl-tetra-decanoyl-ACP + CoA <=> acyl carrier protein + fa3coa,Iso-C15:0 CoA Isopentadecanoyl-CoA  (cytoplasm)
   Genes: ERR1022390.contigs.RAST.CDS.1132

8. 12-methyl-tridecanoyl-ACP[acyl-carrier-protein] transferase, EC 2.3.1.180
   12-methyl-tridecanoyl-ACP + CoA <=> acyl carrier protein + fa1coa,Iso-C14:0 CoA Isotetradecanoyl-CoA  (cytoplasm)
   Genes: ERR1022390.contigs.RAST.CDS.1132

9. 3-methylbutanoyl-CoA[acyl-carrier-protein] transferase, EC 2.3.1.180
   acyl carrier protein + Isovaleryl-CoA <=> 3-methylbutanoyl-ACP,isovaleryl-ACP + CoA  (cytoplasm)
   Genes: ERR1022390.contigs.RAST.CDS.1132

10. hexadecanoyl-ACP[acyl-carrier-protein] transferase, EC 2.3.1.180
   CoA + Palmitoyl-ACP (n-C16:0ACP) <=> acyl carrier protein + Palmitoyl-CoA (n-C16:0CoA)  (cytoplasm)
   Genes: ERR1022390.contigs.RAST.CDS.1132

11. stearyl-ACP[acyl-carrier-protein] transferase, EC 2.3.1.180
   CoA + Octadecanoyl-ACP (n-C18:0ACP) <=> acyl carrier protein + Stearoyl-CoA (n-C18:0CoA)  (cytoplasm)
   Genes: ERR1022390.contigs.RAST.CDS.1132

12. tetradecanoyl-ACP[acyl-carrier-protein] transferase, EC 2.3.1.180
   CoA + Myristoyl-ACP (n-C14:0ACP) <=> acyl carrier protein + Tetradecanoyl-CoA (n-C14:0CoA)  (cytoplasm)
   Genes: ERR1022390.contigs.RAST.CDS.1132

13. myristoyl-1-acylglycerol-3-phosphate O-acyltransferase, EC 2.3.1.51
   1-tetradecanoyl-sn-glycerol 3-phosphate + Tetradecanoyl-CoA (n-C14:0CoA) => CoA + 1,2-ditetradecanoyl-sn-glycerol 3-phosphate  (cytoplasm)
   Genes: ERR1022390.contigs.RAST.CDS.1763 or ERR1022390.contigs.RAST.CDS.1036

14. CDP-diacylglycerol synthetase (n-C14:0), EC 2.7.7.41
   CTP + H+ + 1,2-ditetradecanoyl-sn-glycerol 3-phosphate => CDP-1,2-ditetradecanoylglycerol + Diphosphate  (cytoplasm)
   Genes: ERR1022390.contigs.RAST.CDS.1619

15. Phosphatidylglycerol synthase (n-C14:0), EC 2.7.8.5
   CDP-1,2-ditetradecanoylglycerol + Glycerol 3-phosphate => CMP + H+ + Phosphatidylglycerophosphate (ditetradecanoyl, n-C14:0)  (cytoplasm)
   Genes: ERR1022390.contigs.RAST.CDS.3381

16. stearoyl-1-acylglycerol-3-phosphate O-acyltransferase, EC 2.3.1.51
   1-octadecanoyl-sn-glycerol 3-phosphate + Stearoyl-CoA (n-C18:0CoA) => CoA + 1,2-dioctadecanoyl-sn-glycerol 3-phosphate  (cytoplasm)
   Genes: ERR1022390.contigs.RAST.CDS.1036 or ERR1022390.contigs.RAST.CDS.1763

17. CDP-diacylglycerol synthetase (n-C18:0), EC 2.7.7.41
   CTP + H+ + 1,2-dioctadecanoyl-sn-glycerol 3-phosphate => CDP-1,2-dioctadecanoylglycerol + Diphosphate  (cytoplasm)
   Genes: ERR1022390.contigs.RAST.CDS.1619

18. Phosphatidylglycerol synthase (n-C18:0), EC 2.7.8.5
   CDP-1,2-dioctadecanoylglycerol + Glycerol 3-phosphate => CMP + H+ + Phosphatidylglycerophosphate (dioctadecanoyl, n-C18:0)  (cytoplasm)
   Genes: ERR1022390.contigs.RAST.CDS.3381

19. phosphatidylglycerol phosphate phosphatase (n-C18:0), EC 3.1.3.27
   H2O + Phosphatidylglycerophosphate (dioctadecanoyl, n-C18:0) => Phosphatidylglycerol (dioctadecanoyl, n-C18:0) + phosphate  (cytoplasm)

20. stearoyl-cardiolipin synthase, EC 2.7.8.-
   2 Phosphatidylglycerol (dioctadecanoyl, n-C18:0) <=> cardiolipin (tetraoctadecanoyl, n-C18:0) + Glycerol  (cytoplasm)
   Genes: ERR1022390.contigs.RAST.CDS.988 or ERR1022390.contigs.RAST.CDS.1753 or ERR1022390.contigs.RAST.CDS.2783

21. myristoyl-cardiolipin synthase, EC 2.7.8.-
   2 Phosphatidylglycerol (ditetradecanoyl, n-C14:0) <=> cardiolipin (tetratetradecanoyl, n-C14:0) + Glycerol  (cytoplasm)
   Genes: ERR1022390.contigs.RAST.CDS.988 or ERR1022390.contigs.RAST.CDS.1753 or ERR1022390.contigs.RAST.CDS.2783

22. palmitoyl-cardiolipin synthase, EC 2.7.8.-
   2 Phosphatidylglycerol (dihexadecanoyl, n-C16:0) <=> cardiolipin (tetrahexadecanoyl, n-C16:0) + Glycerol  (cytoplasm)
   Genes: ERR1022390.contigs.RAST.CDS.988 or ERR1022390.contigs.RAST.CDS.1753 or ERR1022390.contigs.RAST.CDS.2783

23. anteisopentadecanoyl-cardiolipin synthase, EC 2.7.8.-
   2 Phosphatidylglycerol (12-methyl-tetradecanoyl, anteiso-C15) <=> cardiolipin (12-methyl-tetradecanoyl, anteiso-C15) + Glycerol  (cytoplasm)
   Genes: ERR1022390.contigs.RAST.CDS.2783 or ERR1022390.contigs.RAST.CDS.1753 or ERR1022390.contigs.RAST.CDS.988

24. anteisoheptadecanoyl-cardiolipin synthase, EC 2.7.8.-
   2 Phosphatidylglycerol (14-methyl-hexadecanoyl, anteiso-C17) <=> cardiolipin (14-methyl-hexadecanoyl, anteiso-C17) + Glycerol  (cytoplasm)
   Genes: ERR1022390.contigs.RAST.CDS.988 or ERR1022390.contigs.RAST.CDS.1753 or ERR1022390.contigs.RAST.CDS.2783

25. isotetradecanoyl-cardiolipin synthase, EC 2.7.8.-
   2 Phosphatidylglycerol (12-methyltridecanoyl, iso-C14) <=> cardiolipin (12-methyl-tridecanoyl, iso-C14) + Glycerol  (cytoplasm)
   Genes: ERR1022390.contigs.RAST.CDS.2783 or ERR1022390.contigs.RAST.CDS.1753 or ERR1022390.contigs.RAST.CDS.988

26. isopentadecanoyl-cardiolipin synthase, EC 2.7.8.-
   2 Phosphatidylglycerol (13-methyltetradecanoyl, iso-C15) <=> cardiolipin (13-methyl-tetradecanoyl, iso-C15) + Glycerol  (cytoplasm)
   Genes: ERR1022390.contigs.RAST.CDS.1753 or ERR1022390.contigs.RAST.CDS.2783 or ERR1022390.contigs.RAST.CDS.988

27. isohexadecanoyl-cardiolipin synthase, EC 2.7.8.-
   2 Phosphatidylglycerol (14-methylpentadecanoyl, iso-C16) <=> cardiolipin (14-methyl-pentadecanoyl, iso-C16) + Glycerol  (cytoplasm)
   Genes: ERR1022390.contigs.RAST.CDS.988 or ERR1022390.contigs.RAST.CDS.2783 or ERR1022390.contigs.RAST.CDS.1753

28. isoheptadecanoyl-cardiolipin synthase, EC 2.7.8.-
   2 Phosphatidylglycerol (15-methyl-hexadecanoyl, iso-C17) <=> cardiolipin (15-methyl-hexadecanoyl, iso-C17) + Glycerol  (cytoplasm)
   Genes: ERR1022390.contigs.RAST.CDS.2783 or ERR1022390.contigs.RAST.CDS.1753 or ERR1022390.contigs.RAST.CDS.988

29. Glycerol dehydrogenase, EC 1.1.1.6
   Glycerol + NAD+ => glycerone + H+ + NADH  (cytoplasm)
   Genes: ERR1022390.contigs.RAST.CDS.2679

30. Glycerol Kinase, EC 2.7.1.30
   ATP + Glycerol => ADP + Glycerol 3-phosphate + H+  (cytoplasm)
   Genes: ERR1022390.contigs.RAST.CDS.3300

31. glycerol-3-phosphate acyltransferase (C12:0), EC 2.3.1.15
   Dodecanoyl-ACP (n-C12:0ACP) + Glycerol 3-phosphate => 1-acyl-sn-glycerol 3-phosphate(2-) + acyl carrier protein  (cytoplasm)
   Genes: ERR1022390.contigs.RAST.CDS.1487 and ERR1022390.contigs.RAST.CDS.1462

32. 1-tetradecanoyl-sn-glycerol 3-phosphate O-acyltransferase (n-C12:0), EC 2.3.1.51
   1-acyl-sn-glycerol 3-phosphate(2-) + Dodecanoyl-ACP (n-C12:0ACP) => acyl carrier protein + 1,2-didodecanoyl-sn-glycerol 3-phosphate  (cytoplasm)
   Genes: ERR1022390.contigs.RAST.CDS.1763 or ERR1022390.contigs.RAST.CDS.1036

33. CDP-diacylglycerol synthetase (n-C12:0), EC 2.7.7.41
   CTP + H+ + 1,2-didodecanoyl-sn-glycerol 3-phosphate => CDP-1,2-didodecanoylglycerol + Diphosphate  (cytoplasm)
   Genes: ERR1022390.contigs.RAST.CDS.1619

34. Phosphatidylglycerol synthase (n-C12:0), EC 2.7.8.5
   CDP-1,2-didodecanoylglycerol + Glycerol 3-phosphate => CMP + H+ + Phosphatidylglycerophosphate (didodecanoyl, n-C12:0)  (cytoplasm)
   Genes: ERR1022390.contigs.RAST.CDS.3381

35. Lysophospholipase L1 (2-acylglycerophosphotidate, n-C12:0), EC 3.1.1.5
   1-acyl-sn-glycerol 3-phosphate(2-) + H2O => laurate + Glycerol 3-phosphate + H+  (cytoplasm)
   Genes: ERR1022390.contigs.RAST.CDS.1705

36. glycerol-3-phosphate acyltransferase (C14:0), EC 2.3.1.15
   Glycerol 3-phosphate + Myristoyl-ACP (n-C14:0ACP) => 1-tetradecanoyl-sn-glycerol 3-phosphate + acyl carrier protein  (cytoplasm)
   Genes: ERR1022390.contigs.RAST.CDS.1487 and ERR1022390.contigs.RAST.CDS.1462

37. 1-tetradecanoyl-sn-glycerol 3-phosphate O-acyltransferase (n-C14:0), EC 2.3.1.51
   1-tetradecanoyl-sn-glycerol 3-phosphate + Myristoyl-ACP (n-C14:0ACP) => acyl carrier protein + 1,2-ditetradecanoyl-sn-glycerol 3-phosphate  (cytoplasm)
   Genes: ERR1022390.contigs.RAST.CDS.1763 or ERR1022390.contigs.RAST.CDS.1036

38. Lysophospholipase L1 (2-acylglycerophosphotidate, n-C14:0), EC 3.1.1.5
   1-tetradecanoyl-sn-glycerol 3-phosphate + H2O => Glycerol 3-phosphate + H+ + tetradecanoate (n-C14:0)  (cytoplasm)
   Genes: ERR1022390.contigs.RAST.CDS.1705

39. glycerol-3-phosphate acyltransferase (C14:1), EC 2.3.1.15
   Glycerol 3-phosphate + cis-tetradec-7-enoyl-[acyl-carrier protein] (n-C14:1) => 1-tetradec-7-enoyl-sn-glycerol 3-phosphate + acyl carrier protein  (cytoplasm)
   Genes: ERR1022390.contigs.RAST.CDS.1462 and ERR1022390.contigs.RAST.CDS.1487

40. 1-tetradec-7-enoyl-sn-glycerol 3-phosphate O-acyltransferase (n-C14:1), EC 2.3.1.51
   1-tetradec-7-enoyl-sn-glycerol 3-phosphate + cis-tetradec-7-enoyl-[acyl-carrier protein] (n-C14:1) => acyl carrier protein + 1,2-ditetradec-7-enoyl-sn-glycerol 3-phosphate  (cytoplasm)
   Genes: ERR1022390.contigs.RAST.CDS.1036 or ERR1022390.contigs.RAST.CDS.1763

41. CDP-diacylglycerol synthetase (n-C14:1), EC 2.7.7.41
   CTP + H+ + 1,2-ditetradec-7-enoyl-sn-glycerol 3-phosphate => CDP-1,2-ditetradec-7-enoylglycerol + Diphosphate  (cytoplasm)
   Genes: ERR1022390.contigs.RAST.CDS.1619

42. Phosphatidylglycerol synthase (n-C14:1), EC 2.7.8.5
   CDP-1,2-ditetradec-7-enoylglycerol + Glycerol 3-phosphate => CMP + H+ + Phosphatidylglycerophosphate (ditetradec-7-enoyl, n-C14:1)  (cytoplasm)
   Genes: ERR1022390.contigs.RAST.CDS.3381

43. Lysophospholipase L1 (2-acylglycerophosphotidate, n-C14:1), EC 3.1.1.5
   1-tetradec-7-enoyl-sn-glycerol 3-phosphate + H2O => Glycerol 3-phosphate + H+ + tetradecenoate (n-C14:1)  (cytoplasm)
   Genes: ERR1022390.contigs.RAST.CDS.1705

44. glycerol-3-phosphate acyltransferase (C16:0), EC 2.3.1.15
   Glycerol 3-phosphate + Palmitoyl-ACP (n-C16:0ACP) => 1-hexadecanoyl-sn-glycerol 3-phosphate + acyl carrier protein  (cytoplasm)
   Genes: ERR1022390.contigs.RAST.CDS.1487 and ERR1022390.contigs.RAST.CDS.1462

45. palmitoyl-1-acylglycerol-3-phosphate O-acyltransferase, EC 2.3.1.51
   1-hexadecanoyl-sn-glycerol 3-phosphate + Palmitoyl-CoA (n-C16:0CoA) => CoA + 1,2-dihexadecanoyl-sn-glycerol 3-phosphate  (cytoplasm)
   Genes: ERR1022390.contigs.RAST.CDS.1763 or ERR1022390.contigs.RAST.CDS.1036

46. CDP-diacylglycerol synthetase (n-C16:0), EC 2.7.7.41
   CTP + H+ + 1,2-dihexadecanoyl-sn-glycerol 3-phosphate => CDP-1,2-dihexadecanoylglycerol + Diphosphate  (cytoplasm)
   Genes: ERR1022390.contigs.RAST.CDS.1619

47. Phosphatidylglycerol synthase (n-C16:0), EC 2.7.8.5
   CDP-1,2-dihexadecanoylglycerol + Glycerol 3-phosphate => CMP + H+ + Phosphatidylglycerophosphate (dihexadecanoyl, n-C16:0)  (cytoplasm)
   Genes: ERR1022390.contigs.RAST.CDS.3381

48. 1-hexadecanoyl-sn-glycerol 3-phosphate O-acyltransferase (n-C16:0), EC 2.3.1.51
   1-hexadecanoyl-sn-glycerol 3-phosphate + Palmitoyl-ACP (n-C16:0ACP) => acyl carrier protein + 1,2-dihexadecanoyl-sn-glycerol 3-phosphate  (cytoplasm)
   Genes: ERR1022390.contigs.RAST.CDS.1763 or ERR1022390.contigs.RAST.CDS.1036

49. Lysophospholipase L1 (2-acylglycerophosphotidate, n-C16:0), EC 3.1.1.5
   1-hexadecanoyl-sn-glycerol 3-phosphate + H2O => Glycerol 3-phosphate + H+ + Hexadecanoate (n-C16:0)  (cytoplasm)
   Genes: ERR1022390.contigs.RAST.CDS.1705

50. glycerol-3-phosphate acyltransferase (C16:1), EC 2.3.1.15
   Glycerol 3-phosphate + cis-hexadec-9-enoyl-[acyl-carrier protein] (n-C16:1) => 1-hexadec-9-enoyl-sn-glycerol 3-phosphate + acyl carrier protein  (cytoplasm)
   Genes: ERR1022390.contigs.RAST.CDS.1487 and ERR1022390.contigs.RAST.CDS.1462

51. 1-hexadec-7-enoyl-sn-glycerol 3-phosphate O-acyltransferase (n-C16:1), EC 2.3.1.51
   1-hexadec-9-enoyl-sn-glycerol 3-phosphate + cis-hexadec-9-enoyl-[acyl-carrier protein] (n-C16:1) => acyl carrier protein + 1,2-dihexadec-9-enoyl-sn-glycerol 3-phosphate  (cytoplasm)
   Genes: ERR1022390.contigs.RAST.CDS.1036 or ERR1022390.contigs.RAST.CDS.1763

52. CDP-diacylglycerol synthetase (n-C16:1), EC 2.7.7.41
   CTP + H+ + 1,2-dihexadec-9-enoyl-sn-glycerol 3-phosphate => CDP-1,2-dihexadec-9-enoylglycerol + Diphosphate  (cytoplasm)
   Genes: ERR1022390.contigs.RAST.CDS.1619

53. Phosphatidylglycerol synthase (n-C16:1), EC 2.7.8.5
   CDP-1,2-dihexadec-9-enoylglycerol + Glycerol 3-phosphate => CMP + H+ + Phosphatidylglycerophosphate (dihexadec-9-enoyl, n-C16:1)  (cytoplasm)
   Genes: ERR1022390.contigs.RAST.CDS.3381

54. Lysophospholipase L1 (2-acylglycerophosphotidate, n-C16:1), EC 3.1.1.5
   1-hexadec-9-enoyl-sn-glycerol 3-phosphate + H2O => Glycerol 3-phosphate + H+ + Hexadecenoate (n-C16:1)  (cytoplasm)
   Genes: ERR1022390.contigs.RAST.CDS.1705

55. glycerol-3-phosphate acyltransferase (C18:0), EC 2.3.1.15
   Glycerol 3-phosphate + Octadecanoyl-ACP (n-C18:0ACP) => 1-octadecanoyl-sn-glycerol 3-phosphate + acyl carrier protein  (cytoplasm)
   Genes: ERR1022390.contigs.RAST.CDS.1462 and ERR1022390.contigs.RAST.CDS.1487

56. 1-octadecanoyl-sn-glycerol 3-phosphate O-acyltransferase (n-C18:0), EC 2.3.1.51
   1-octadecanoyl-sn-glycerol 3-phosphate + Octadecanoyl-ACP (n-C18:0ACP) => acyl carrier protein + 1,2-dioctadecanoyl-sn-glycerol 3-phosphate  (cytoplasm)
   Genes: ERR1022390.contigs.RAST.CDS.1036 or ERR1022390.contigs.RAST.CDS.1763

57. Lysophospholipase L1 (2-acylglycerophosphotidate, n-C18:0), EC 3.1.1.5
   1-octadecanoyl-sn-glycerol 3-phosphate + H2O => Glycerol 3-phosphate + H+ + octadecanoate (n-C18:0)  (cytoplasm)
   Genes: ERR1022390.contigs.RAST.CDS.1705

58. glycerol-3-phosphate acyltransferase (C18:1), EC 2.3.1.15
   Glycerol 3-phosphate + cis-octadec-11-enoyl-[acyl-carrier protein] (n-C18:1) => 1-octadec-11-enoyl-sn-glycerol 3-phosphate + acyl carrier protein  (cytoplasm)
   Genes: ERR1022390.contigs.RAST.CDS.1462 and ERR1022390.contigs.RAST.CDS.1487

59. 1-octadec-7-enoyl-sn-glycerol 3-phosphate O-acyltransferase (n-C18:1), EC 2.3.1.51
   1-octadec-11-enoyl-sn-glycerol 3-phosphate + cis-octadec-11-enoyl-[acyl-carrier protein] (n-C18:1) => acyl carrier protein + 1,2-dioctadec-11-enoyl-sn-glycerol 3-phosphate  (cytoplasm)
   Genes: ERR1022390.contigs.RAST.CDS.1036 or ERR1022390.contigs.RAST.CDS.1763

60. CDP-diacylglycerol synthetase (n-C18:1), EC 2.7.7.41
   CTP + H+ + 1,2-dioctadec-11-enoyl-sn-glycerol 3-phosphate => CDP-1,2-dioctadec-11-enoylglycerol + Diphosphate  (cytoplasm)
   Genes: ERR1022390.contigs.RAST.CDS.1619

61. Phosphatidylglycerol synthase (n-C18:1), EC 2.7.8.5
   CDP-1,2-dioctadec-11-enoylglycerol + Glycerol 3-phosphate => CMP + H+ + Phosphatidylglycerophosphate (dioctadec-11-enoyl, n-C18:1)  (cytoplasm)
   Genes: ERR1022390.contigs.RAST.CDS.3381

62. Lysophospholipase L1 (2-acylglycerophosphotidate, n-C18:1), EC 3.1.1.5
   1-octadec-11-enoyl-sn-glycerol 3-phosphate + H2O => Glycerol 3-phosphate + H+ + octadecenoate (n-C18:1)  (cytoplasm)
   Genes: ERR1022390.contigs.RAST.CDS.1705

63. anteisopentadecanoyl-glycerol-3-phosphate O-acyltransferase, EC 2.3.1.15
   fa4coa,Anteiso-C15:0 CoA Anteisopentadecanoyl-CoA + Glycerol 3-phosphate + H+ => 1-anteisopentadecanoyl-sn-glycerol 3-phosphate (12-methyl-tetradecanoyl, anteiso-C15) + CoA  (cytoplasm)
   Genes: ERR1022390.contigs.RAST.CDS.1462 and ERR1022390.contigs.RAST.CDS.1487

64. anteisopentadecanoyl-1-acylglycerol-3-phosphate O-acyltransferase, EC 2.3.1.51
   1-anteisopentadecanoyl-sn-glycerol 3-phosphate (12-methyl-tetradecanoyl, anteiso-C15) + fa4coa,Anteiso-C15:0 CoA Anteisopentadecanoyl-CoA => CoA + H+ + 1,2-dianteisopentadecanoyl-sn-glycerol 3-phosphate (12-methyl-tetradecanoyl, anteiso-C15)  (cytoplasm)
   Genes: ERR1022390.contigs.RAST.CDS.1036 or ERR1022390.contigs.RAST.CDS.1763

65. anteisopentadecanoyl-phosphatidate cytidylyltransferase, EC 2.7.7.41
   CTP + H+ + 1,2-dianteisopentadecanoyl-sn-glycerol 3-phosphate (12-methyl-tetradecanoyl, anteiso-C15) => CDP-1,2-dianteisopentadecanoylglycerol (12-methyl-tetradecanoyl, anteiso-C15) + Diphosphate  (cytoplasm)
   Genes: ERR1022390.contigs.RAST.CDS.1619

66. anteisopentadecanoyl-CDPdiacylglycerolsn-glycerol-3-phosphate 3-phosphatidyltransferase, EC 2.7.8.5
   CDP-1,2-dianteisopentadecanoylglycerol (12-methyl-tetradecanoyl, anteiso-C15) + Glycerol 3-phosphate => CMP + H+ + Phosphatidylglycerophosphate (12-methyl-tetradecanoyl, anteiso-C15)  (cytoplasm)
   Genes: ERR1022390.contigs.RAST.CDS.3381

67. anteisoheptadecanoyl-glycerol-3-phosphate O-acyltransferase, EC 2.3.1.15
   fa12coa,Anteiso-C17:0 CoA Anteisoheptadecanoyl-CoA + Glycerol 3-phosphate => 1-anteisoheptadecanoyl-sn-glycerol 3-phosphate (14-methyl-hexadecanoyl, anteiso-C17) + CoA  (cytoplasm)
   Genes: ERR1022390.contigs.RAST.CDS.1462 and ERR1022390.contigs.RAST.CDS.1487

68. anteisoheptadecanoyl-1-acylglycerol-3-phosphate O-acyltransferase, EC 2.3.1.51
   1-anteisoheptadecanoyl-sn-glycerol 3-phosphate (14-methyl-hexadecanoyl, anteiso-C17) + fa12coa,Anteiso-C17:0 CoA Anteisoheptadecanoyl-CoA => CoA + 1,2-dianteisoheptadecanoyl-sn-glycerol 3-phosphate (14-methyl-hexadecanoyl, anteiso-C17)  (cytoplasm)
   Genes: ERR1022390.contigs.RAST.CDS.1036 or ERR1022390.contigs.RAST.CDS.1763

69. anteisoheptadecanoyl-phosphatidate cytidylyltransferase, EC 2.7.7.41
   CTP + H+ + 1,2-dianteisoheptadecanoyl-sn-glycerol 3-phosphate (14-methyl-hexadecanoyl, anteiso-C17) => CDP-1,2-dianteisoheptadecanoylglycerol (14-methyl-hexadecanoyl, anteiso-C17) + Diphosphate  (cytoplasm)
   Genes: ERR1022390.contigs.RAST.CDS.1619

70. anteisoheptadecanoyl-CDPdiacylglycerolsn-glycerol-3-phosphate 3-phosphatidyltransferase, EC 2.7.8.5
   CDP-1,2-dianteisoheptadecanoylglycerol (14-methyl-hexadecanoyl, anteiso-C17) + Glycerol 3-phosphate => CMP + H+ + Phosphatidylglycerophosphate (14-methyl-hexadecanoyl, anteiso-C17)  (cytoplasm)
   Genes: ERR1022390.contigs.RAST.CDS.3381

71. anteisoheptadecanoyl-Phosphatidylglycerophosphate phosphohydrolase, EC 3.1.3.27
   H2O + Phosphatidylglycerophosphate (14-methyl-hexadecanoyl, anteiso-C17) => Phosphatidylglycerol (14-methyl-hexadecanoyl, anteiso-C17) + phosphate  (cytoplasm)

72. anteisoheptadecanoyl-CDPdiacylglycerol-serine O-phosphatidyltransferase, EC 2.7.8.8
   CDP-1,2-dianteisoheptadecanoylglycerol (14-methyl-hexadecanoyl, anteiso-C17) + L-serine => CMP + H+ + Phosphatidylserine (14-methyl-hexadecanoyl, anteiso-C17)  (cytoplasm)

73. anteisoheptadecanoyl-phosphatidylserine decarboxylase, EC 4.1.1.65
   H+ + Phosphatidylserine (14-methyl-hexadecanoyl, anteiso-C17) => CO2 + Phosphatidylethanolamine (14-methyl-hexadecanoyl, anteiso-C17)  (cytoplasm)

74. isotetradecanoyl-glycerol-3-phosphate O-acyltransferase, EC 2.3.1.15
   Glycerol 3-phosphate + H+ + fa1coa,Iso-C14:0 CoA Isotetradecanoyl-CoA => 1-isotetradecanoyl-sn-glycerol 3-phosphate (12-methyl-tridecanoyl, iso-C14) + CoA  (cytoplasm)
   Genes: ERR1022390.contigs.RAST.CDS.1487 and ERR1022390.contigs.RAST.CDS.1462

75. isotetradecanoyl-1-acylglycerol-3-phosphate O-acyltransferase, EC 2.3.1.51
   1-isotetradecanoyl-sn-glycerol 3-phosphate (12-methyl-tridecanoyl, iso-C14) + fa1coa,Iso-C14:0 CoA Isotetradecanoyl-CoA => CoA + H+ + 1,2-diisotetradecanoyl-sn-glycerol 3-phosphate (12-methyl-tridecanoyl, iso-C14)  (cytoplasm)
   Genes: ERR1022390.contigs.RAST.CDS.1036 or ERR1022390.contigs.RAST.CDS.1763

76. isotetradecanoyl-phosphatidate cytidylyltransferase, EC 2.7.7.41
   CTP + H+ + 1,2-diisotetradecanoyl-sn-glycerol 3-phosphate (12-methyl-tridecanoyl, iso-C14) => CDP-1,2-diisotetradecanoylglycerol (12-methyl-tridecanoyl, iso-C14) + Diphosphate  (cytoplasm)
   Genes: ERR1022390.contigs.RAST.CDS.1619

77. isotetradecanoyl-CDPdiacylglycerolsn-glycerol-3-phosphate 3-phosphatidyltransferase, EC 2.7.8.5
   CDP-1,2-diisotetradecanoylglycerol (12-methyl-tridecanoyl, iso-C14) + Glycerol 3-phosphate => CMP + H+ + Phosphatidylglycerophosphate (12-methyltridecanoyl, iso-C14)  (cytoplasm)
   Genes: ERR1022390.contigs.RAST.CDS.3381

78. isopentadecanoyl-glycerol-3-phosphate O-acyltransferase, EC 2.3.1.15
   Glycerol 3-phosphate + H+ + fa3coa,Iso-C15:0 CoA Isopentadecanoyl-CoA => 1-isopentadecanoyl-sn-glycerol 3-phosphate (13-methyl-tetradecanoyl, iso-C15) + CoA  (cytoplasm)
   Genes: ERR1022390.contigs.RAST.CDS.1487 and ERR1022390.contigs.RAST.CDS.1462

79. isopentadecanoyl-1-acylglycerol-3-phosphate O-acyltransferase, EC 2.3.1.51
   1-isopentadecanoyl-sn-glycerol 3-phosphate (13-methyl-tetradecanoyl, iso-C15) + fa3coa,Iso-C15:0 CoA Isopentadecanoyl-CoA => CoA + H+ + 1,2-diisopentadecanoyl-sn-glycerol 3-phosphate (13-methyl-tetradecanoyl, iso-C15)  (cytoplasm)
   Genes: ERR1022390.contigs.RAST.CDS.1036 or ERR1022390.contigs.RAST.CDS.1763

80. isopentadecanoyl-phosphatidate cytidylyltransferase, EC 2.7.7.41
   CTP + H+ + 1,2-diisopentadecanoyl-sn-glycerol 3-phosphate (13-methyl-tetradecanoyl, iso-C15) => CDP-1,2-diisopentadecanoylglycerol (13-methyl-tetradecanoyl, iso-C15) + Diphosphate  (cytoplasm)
   Genes: ERR1022390.contigs.RAST.CDS.1619

81. isopentadecanoyl-CDPdiacylglycerolsn-glycerol-3-phosphate 3-phosphatidyltransferase, EC 2.7.8.5
   CDP-1,2-diisopentadecanoylglycerol (13-methyl-tetradecanoyl, iso-C15) + Glycerol 3-phosphate => CMP + H+ + Phosphatidylglycerophosphate (13-methyltetradecanoyl, iso-C15)  (cytoplasm)
   Genes: ERR1022390.contigs.RAST.CDS.3381

82. isohexadecanoyl-glycerol-3-phosphate O-acyltransferase, EC 2.3.1.15
   Glycerol 3-phosphate + H+ + fa6coa,Iso-C16:0 CoA Isohexadecanoyl-CoA => 1-isohexadecanoyl-sn-glycerol 3-phosphate (14-methyl-pentadecanoyl, iso-C16) + CoA  (cytoplasm)
   Genes: ERR1022390.contigs.RAST.CDS.1462 and ERR1022390.contigs.RAST.CDS.1487

83. isohexadecanoyl-1-acylglycerol-3-phosphate O-acyltransferase, EC 2.3.1.51
   1-isohexadecanoyl-sn-glycerol 3-phosphate (14-methyl-pentadecanoyl, iso-C16) + fa6coa,Iso-C16:0 CoA Isohexadecanoyl-CoA => CoA + H+ + 1,2-diisohexadecanoyl-sn-glycerol 3-phosphate (14-methyl-pentadecanoyl, iso-C16)  (cytoplasm)
   Genes: ERR1022390.contigs.RAST.CDS.1763 or ERR1022390.contigs.RAST.CDS.1036

84. isohexadecanoyl-phosphatidate cytidylyltransferase, EC 2.7.7.41
   CTP + H+ + 1,2-diisohexadecanoyl-sn-glycerol 3-phosphate (14-methyl-pentadecanoyl, iso-C16) => CDP-1,2-diisohexadecanoylglycerol (14-methyl-pentadecanoyl, iso-C16) + Diphosphate  (cytoplasm)
   Genes: ERR1022390.contigs.RAST.CDS.1619

85. isohexadecanoyl-CDPdiacylglycerolsn-glycerol-3-phosphate 3-phosphatidyltransferase, EC 2.7.8.5
   CDP-1,2-diisohexadecanoylglycerol (14-methyl-pentadecanoyl, iso-C16) + Glycerol 3-phosphate => CMP + H+ + Phosphatidylglycerophosphate (14-methylpentadecanoyl, iso-C16)  (cytoplasm)
   Genes: ERR1022390.contigs.RAST.CDS.3381

86. isoheptadecanoyl-glycerol-3-phosphate O-acyltransferase, EC 2.3.1.15
   Glycerol 3-phosphate + fa11coa, Iso-C17:0 CoA Isoheptadecanoyl-CoA => 1-isoheptadecanoyl-sn-glycerol 3-phosphate (15-methyl-hexadecanoyl, iso-C17) + CoA  (cytoplasm)
   Genes: ERR1022390.contigs.RAST.CDS.1487 and ERR1022390.contigs.RAST.CDS.1462

87. isoheptadecanoyl-1-acylglycerol-3-phosphate O-acyltransferase, EC 2.3.1.51
   1-isoheptadecanoyl-sn-glycerol 3-phosphate (15-methyl-hexadecanoyl, iso-C17) + fa11coa, Iso-C17:0 CoA Isoheptadecanoyl-CoA => CoA + 1,2-diisoheptadecanoyl-sn-glycerol 3-phosphate (15-methyl-hexadecanoyl, iso-C17)  (cytoplasm)
   Genes: ERR1022390.contigs.RAST.CDS.1036 or ERR1022390.contigs.RAST.CDS.1763

88. isoheptadecanoyl-phosphatidate cytidylyltransferase, EC 2.7.7.41
   CTP + H+ + 1,2-diisoheptadecanoyl-sn-glycerol 3-phosphate (15-methyl-hexadecanoyl, iso-C17) => CDP-1,2-diisoheptadecanoylglycerol (15-methyl-hexadecanoyl, iso-C17) + Diphosphate  (cytoplasm)
   Genes: ERR1022390.contigs.RAST.CDS.1619

89. isoheptadecanoyl-CDPdiacylglycerolsn-glycerol-3-phosphate 3-phosphatidyltransferase, EC 2.7.8.5
   CDP-1,2-diisoheptadecanoylglycerol (15-methyl-hexadecanoyl, iso-C17) + Glycerol 3-phosphate => CMP + H+ + Phosphatidylglycerophosphate (15-methyl-hexadecanoyl, iso-C17)  (cytoplasm)
   Genes: ERR1022390.contigs.RAST.CDS.3381

90. isoheptadecanoyl-Phosphatidylglycerophosphate phosphohydrolase, EC 3.1.3.27
   H2O + Phosphatidylglycerophosphate (15-methyl-hexadecanoyl, iso-C17) => Phosphatidylglycerol (15-methyl-hexadecanoyl, iso-C17) + phosphate  (cytoplasm)

91. isoheptadecanoyl-CDPdiacylglycerol-serine O-phosphatidyltransferase, EC 2.7.8.8
   CDP-1,2-diisoheptadecanoylglycerol (15-methyl-hexadecanoyl, iso-C17) + L-serine => CMP + H+ + Phosphatidylserine (15-methyl-hexadecanoyl, iso-C17)  (cytoplasm)

92. isoheptadecanoyl-phosphatidylserine decarboxylase, EC 4.1.1.65
   H+ + Phosphatidylserine (15-methyl-hexadecanoyl, iso-C17) => CO2 + Phosphatidylethanolamine (15-methyl-hexadecanoyl, iso-C17)  (cytoplasm)

93. glycerol-3-phosphate cytidylyltransferase, EC 2.7.7.39
   CTP + Glycerol 3-phosphate + H+ => CDPglycerol + Diphosphate  (cytoplasm)
   Genes: ERR1022390.contigs.RAST.CDS.3216

94. Glycerol-3-Phosphate Dehydrogenase (NAD), EC 1.1.1.94
   Glycerol 3-phosphate + NAD+ <=> Dihydroxyacetone phosphate + H+ + NADH  (cytoplasm)
   Genes: ERR1022390.contigs.RAST.CDS.1461

95. Alkaline Phosphatase, EC 3.1.3.1
   Dihydroxyacetone phosphate + H2O => glycerone + phosphate  (cytoplasm)
   Genes: ERR1022390.contigs.RAST.CDS.3495

96. glycerol-3-phosphate dehydrogenase (NADP), EC 1.1.1.94
   Glycerol 3-phosphate + NADP+ => Dihydroxyacetone phosphate + H+ + NADPH  (cytoplasm)
   Genes: ERR1022390.contigs.RAST.CDS.1461

97. Phosphatidylserine syntase (n-C18:0), EC 2.7.8.8
   CDP-1,2-dioctadecanoylglycerol + L-serine => CMP + H+ + phosphatidylserine (dioctadecanoyl, n-C18:0)  (cytoplasm)

98. Phosphatidylserine decarboxylase (n-C18:0), EC 4.1.1.65
   H+ + phosphatidylserine (dioctadecanoyl, n-C18:0) => CO2 + phosphatidylethanolamine (dioctadecanoyl, n-C18:0)  (cytoplasm)

99. Lysophospholipase L1 (2-acylglycerophosphoethanolamine, n-C12:0), EC 3.1.1.5
   1-Acyl-sn-glycero-3-phosphoethanolamine (n-C12:0) + H2O => laurate + sn-Glycero-3-phosphoethanolamine + H+  (cytoplasm)
   Genes: ERR1022390.contigs.RAST.CDS.1705

100. Lysophospholipase L1 (2-acylglycerophosphoethanolamine, n-C14:0), EC 3.1.1.5
   1-Acyl-sn-glycero-3-phosphoethanolamine (n-C14:0) + H2O => sn-Glycero-3-phosphoethanolamine + H+ + tetradecanoate (n-C14:0)  (cytoplasm)
   Genes: ERR1022390.contigs.RAST.CDS.1705

101. Lysophospholipase L1 (2-acylglycerophosphoethanolamine, n-C14:1), EC 3.1.1.5
   1-Acyl-sn-glycero-3-phosphoethanolamine (n-C14:1) + H2O => sn-Glycero-3-phosphoethanolamine + H+ + tetradecenoate (n-C14:1)  (cytoplasm)
   Genes: ERR1022390.contigs.RAST.CDS.1705

102. Lysophospholipase L1 (2-acylglycerophosphoethanolamine, n-C16:0), EC 3.1.1.5
   1-Acyl-sn-glycero-3-phosphoethanolamine (n-C16:0) + H2O => sn-Glycero-3-phosphoethanolamine + H+ + Hexadecanoate (n-C16:0)  (cytoplasm)
   Genes: ERR1022390.contigs.RAST.CDS.1705

103. Lysophospholipase L1 (2-acylglycerophosphoethanolamine, n-C16:1), EC 3.1.1.5
   1-Acyl-sn-glycero-3-phosphoethanolamine (n-C16:1) + H2O => sn-Glycero-3-phosphoethanolamine + H+ + Hexadecenoate (n-C16:1)  (cytoplasm)
   Genes: ERR1022390.contigs.RAST.CDS.1705

104. Lysophospholipase L1 (2-acylglycerophosphoethanolamine, n-C18:0), EC 3.1.1.5
   1-Acyl-sn-glycero-3-phosphoethanolamine (n-C18:0) + H2O => sn-Glycero-3-phosphoethanolamine + H+ + octadecanoate (n-C18:0)  (cytoplasm)
   Genes: ERR1022390.contigs.RAST.CDS.1705

105. Lysophospholipase L1 (2-acylglycerophosphoethanolamine, n-C18:1), EC 3.1.1.5
   1-Acyl-sn-glycero-3-phosphoethanolamine (n-C18:1) + H2O => sn-Glycero-3-phosphoethanolamine + H+ + octadecenoate (n-C18:1)  (cytoplasm)
   Genes: ERR1022390.contigs.RAST.CDS.1705

106. Lysophospholipase L1 (2-acylglycerophosphoglycerol, n-C12:0), EC 3.1.1.5
   1-Acyl-sn-glycero-3-phosphoglycerol (n-C12:0) + H2O => laurate + Glycerophosphoglycerol + H+  (cytoplasm)
   Genes: ERR1022390.contigs.RAST.CDS.1705

107. Lysophospholipase L1 (2-acylglycerophosphoglycerol, n-C14:0), EC 3.1.1.5
   1-Acyl-sn-glycero-3-phosphoglycerol (n-C14:0) + H2O => Glycerophosphoglycerol + H+ + tetradecanoate (n-C14:0)  (cytoplasm)
   Genes: ERR1022390.contigs.RAST.CDS.1705

108. Lysophospholipase L1 (2-acylglycerophosphoglycerol, n-C14:1), EC 3.1.1.5
   1-Acyl-sn-glycero-3-phosphoglycerol (n-C14:1) + H2O => Glycerophosphoglycerol + H+ + tetradecenoate (n-C14:1)  (cytoplasm)
   Genes: ERR1022390.contigs.RAST.CDS.1705

109. Lysophospholipase L1 (2-acylglycerophosphoglycerol, n-C16:0), EC 3.1.1.5
   1-Acyl-sn-glycero-3-phosphoglycerol (n-C16:0) + H2O => Glycerophosphoglycerol + H+ + Hexadecanoate (n-C16:0)  (cytoplasm)
   Genes: ERR1022390.contigs.RAST.CDS.1705

110. Lysophospholipase L1 (2-acylglycerophosphoglycerol, n-C16:1), EC 3.1.1.5
   1-Acyl-sn-glycero-3-phosphoglycerol (n-C16:1) + H2O => Glycerophosphoglycerol + H+ + Hexadecenoate (n-C16:1)  (cytoplasm)
   Genes: ERR1022390.contigs.RAST.CDS.1705

111. Lysophospholipase L1 (2-acylglycerophosphoglycerol, n-C18:0), EC 3.1.1.5
   1-Acyl-sn-glycero-3-phosphoglycerol (n-C18:0) + H2O => Glycerophosphoglycerol + H+ + octadecanoate (n-C18:0)  (cytoplasm)
   Genes: ERR1022390.contigs.RAST.CDS.1705

112. Lysophospholipase L1 (2-acylglycerophosphoglycerol, n-C18:1), EC 3.1.1.5
   1-Acyl-sn-glycero-3-phosphoglycerol (n-C18:1) + H2O => Glycerophosphoglycerol + H+ + octadecenoate (n-C18:1)  (cytoplasm)
   Genes: ERR1022390.contigs.RAST.CDS.1705

113. Lysophospholipase L2 (2-acylglycerophosphotidate, n-C12:0), EC 3.1.1.5
   2-dodecanoyl-sn-glycerol 3-phosphate + H2O => laurate + Glycerol 3-phosphate + 2 H+  (cytoplasm)
   Genes: ERR1022390.contigs.RAST.CDS.1705

114. Lysophospholipase L2 (2-acylglycerophosphotidate, n-C14:0), EC 3.1.1.5
   2-tetradecanoyl-sn-glycerol 3-phosphate + H2O => Glycerol 3-phosphate + 2 H+ + tetradecanoate (n-C14:0)  (cytoplasm)
   Genes: ERR1022390.contigs.RAST.CDS.1705

115. Lysophospholipase L2 (2-acylglycerophosphotidate, n-C14:1), EC 3.1.1.5
   2-tetradec-7-enoyl-sn-glycerol 3-phosphate + H2O => Glycerol 3-phosphate + 2 H+ + tetradecenoate (n-C14:1)  (cytoplasm)
   Genes: ERR1022390.contigs.RAST.CDS.1705

116. Lysophospholipase L2 (2-acylglycerophosphotidate, n-C16:0), EC 3.1.1.5
   2-hexadecanoyl-sn-glycerol 3-phosphate + H2O => Glycerol 3-phosphate + 2 H+ + Hexadecanoate (n-C16:0)  (cytoplasm)
   Genes: ERR1022390.contigs.RAST.CDS.1705

117. Lysophospholipase L2 (2-acylglycerophosphotidate, n-C16:1), EC 3.1.1.5
   2-hexadec-9-enoyl-sn-glycerol 3-phosphate + H2O => Glycerol 3-phosphate + 2 H+ + Hexadecenoate (n-C16:1)  (cytoplasm)
   Genes: ERR1022390.contigs.RAST.CDS.1705

118. Lysophospholipase L2 (2-acylglycerophosphotidate, n-C18:0), EC 3.1.1.5
   2-octadecanoyl-sn-glycerol 3-phosphate + H2O => Glycerol 3-phosphate + 2 H+ + octadecanoate (n-C18:0)  (cytoplasm)
   Genes: ERR1022390.contigs.RAST.CDS.1705

119. Lysophospholipase L2 (2-acylglycerophosphotidate, n-C18:1), EC 3.1.1.5
   2-octadec-11-enoyl-sn-glycerol 3-phosphate + H2O => Glycerol 3-phosphate + 2 H+ + octadecenoate (n-C18:1)  (cytoplasm)
   Genes: ERR1022390.contigs.RAST.CDS.1705

120. Lysophospholipase L2 (2-acylglycerophosphoethanolamine, n-C12:0), EC 3.1.1.5
   2-Acyl-sn-glycero-3-phosphoethanolamine (n-C12:0) + H2O => laurate + sn-Glycero-3-phosphoethanolamine + H+  (cytoplasm)
   Genes: ERR1022390.contigs.RAST.CDS.1705

121. Lysophospholipase L2 (2-acylglycerophosphoethanolamine, n-C14:0), EC 3.1.1.5
   2-Acyl-sn-glycero-3-phosphoethanolamine (n-C14:0) + H2O => sn-Glycero-3-phosphoethanolamine + H+ + tetradecanoate (n-C14:0)  (cytoplasm)
   Genes: ERR1022390.contigs.RAST.CDS.1705

122. Lysophospholipase L2 (2-acylglycerophosphoethanolamine, n-C14:1), EC 3.1.1.5
   2-Acyl-sn-glycero-3-phosphoethanolamine (n-C14:1) + H2O => sn-Glycero-3-phosphoethanolamine + H+ + tetradecenoate (n-C14:1)  (cytoplasm)
   Genes: ERR1022390.contigs.RAST.CDS.1705

123. Lysophospholipase L2 (2-acylglycerophosphoethanolamine, n-C16:0), EC 3.1.1.5
   2-Acyl-sn-glycero-3-phosphoethanolamine (n-C16:0) + H2O => sn-Glycero-3-phosphoethanolamine + H+ + Hexadecanoate (n-C16:0)  (cytoplasm)
   Genes: ERR1022390.contigs.RAST.CDS.1705

124. Lysophospholipase L2 (2-acylglycerophosphoethanolamine, n-C16:1), EC 3.1.1.5
   2-Acyl-sn-glycero-3-phosphoethanolamine (n-C16:1) + H2O => sn-Glycero-3-phosphoethanolamine + H+ + Hexadecenoate (n-C16:1)  (cytoplasm)
   Genes: ERR1022390.contigs.RAST.CDS.1705

125. Lysophospholipase L2 (2-acylglycerophosphoethanolamine, n-C18:0), EC 3.1.1.5
   2-Acyl-sn-glycero-3-phosphoethanolamine (n-C18:0) + H2O => sn-Glycero-3-phosphoethanolamine + H+ + octadecanoate (n-C18:0)  (cytoplasm)
   Genes: ERR1022390.contigs.RAST.CDS.1705

126. Lysophospholipase L2 (2-acylglycerophosphoethanolamine, n-C18:1), EC 3.1.1.5
   2-Acyl-sn-glycero-3-phosphoethanolamine (n-C18:1) + H2O => sn-Glycero-3-phosphoethanolamine + H+ + octadecenoate (n-C18:1)  (cytoplasm)
   Genes: ERR1022390.contigs.RAST.CDS.1705

127. Lysophospholipase L2 (2-acylglycerophosphoglycerol, n-C12:0), EC 3.1.1.5
   2-Acyl-sn-glycero-3-phosphoglycerol (n-C12:0) + H2O => laurate + Glycerophosphoglycerol + H+  (cytoplasm)
   Genes: ERR1022390.contigs.RAST.CDS.1705

128. Lysophospholipase L2 (2-acylglycerophosphoglycerol, n-C14:0), EC 3.1.1.5
   2-Acyl-sn-glycero-3-phosphoglycerol (n-C14:0) + H2O => Glycerophosphoglycerol + H+ + tetradecanoate (n-C14:0)  (cytoplasm)
   Genes: ERR1022390.contigs.RAST.CDS.1705

129. Lysophospholipase L2 (2-acylglycerophosphoglycerol, n-C14:1), EC 3.1.1.5
   2-Acyl-sn-glycero-3-phosphoglycerol (n-C14:1) + H2O => Glycerophosphoglycerol + H+ + tetradecenoate (n-C14:1)  (cytoplasm)
   Genes: ERR1022390.contigs.RAST.CDS.1705

130. Lysophospholipase L2 (2-acylglycerophosphoglycerol, n-C16:0), EC 3.1.1.5
   2-Acyl-sn-glycero-3-phosphoglycerol (n-C16:0) + H2O => Glycerophosphoglycerol + H+ + Hexadecanoate (n-C16:0)  (cytoplasm)
   Genes: ERR1022390.contigs.RAST.CDS.1705

131. Lysophospholipase L2 (2-acylglycerophosphoglycerol, n-C16:1), EC 3.1.1.5
   2-Acyl-sn-glycero-3-phosphoglycerol (n-C16:1) + H2O => Glycerophosphoglycerol + H+ + Hexadecenoate (n-C16:1)  (cytoplasm)
   Genes: ERR1022390.contigs.RAST.CDS.1705

132. Lysophospholipase L2 (2-acylglycerophosphoglycerol, n-C18:0), EC 3.1.1.5
   2-Acyl-sn-glycero-3-phosphoglycerol (n-C18:0) + H2O => Glycerophosphoglycerol + H+ + octadecanoate (n-C18:0)  (cytoplasm)
   Genes: ERR1022390.contigs.RAST.CDS.1705

133. Lysophospholipase L2 (2-acylglycerophosphoglycerol, n-C18:1), EC 3.1.1.5
   2-Acyl-sn-glycero-3-phosphoglycerol (n-C18:1) + H2O => Glycerophosphoglycerol + H+ + octadecenoate (n-C18:1)  (cytoplasm)
   Genes: ERR1022390.contigs.RAST.CDS.1705

Subsystem: Glycerophospholipid metabolism